A KEGG organism pathway
Organism: Myotis brandtii (Brandt's bat) (Eukaryotes > Animals > Mammals > Chiroptera)
Genes are placed on KEGG's reference pathway by orthology. The organism may not use every step.

Interactions and regulation (reference wiring, genes placed by orthology):
Key: -> activation, -| inhibition, => induced expression, =| repressed expression, --- binding, -+- dissociation, ..> indirect effect, -/- lost interaction, ... state change.
IL6 -> IL6R
IL6R -> STAT3 (indirect effect)
STAT3 => HIF1A
IFNG -> IFNGR1/IFNGR2
IFNGR1/IFNGR2 -> RELA/NFKB1 (indirect effect)
RELA/NFKB1 => HIF1A
EGF/IGF1/102254396 [INS] -> INSR group (INSR, EGFR, IGF1R, ERBB2)
INSR group -> MAP2K1/MAP2K2; PIK3CA group (PIK3CA, PIK3CD, PIK3CB, PIK3R1, PIK3R2, PIK3R3) (indirect effect)
MAP2K1/MAP2K2 -> MAPK1/MAPK3
MAPK1/MAPK3 -> MKNK2/MKNK1
MAPK1/MAPK3 -| EIF4EBP1
MKNK2/MKNK1 -> EIF4E1B/EIF4E2/EIF4E
EIF4EBP1 -| EIF4E1B/EIF4E2/EIF4E
PIK3CA group -> AKT1/AKT2/AKT3
AKT1/AKT2/AKT3 -> MTOR (indirect effect)
MTOR -> RPS6KB2/RPS6KB1
MTOR -| EIF4EBP1
RPS6KB2/RPS6KB1 -> RPS6/102259132 [RP-S6e]
Lipopolysaccharide -> TLR4
TLR4 -> RELA/NFKB1 (indirect effect)
the complex of VHL + RBX1 group (RBX1, 102243164 [RBX1], 102243482 [RBX1], 102254932 [RBX1]) + ELOB + ELOC/102245147 [ELOC] -| HIF1A (ubiquitination)
Nitric oxide -| EGLN2/EGLN3/EGLN1
EGLN2/EGLN3/EGLN1 -> HIF1A
Oxygen -> EGLN2/EGLN3/EGLN1
Fe2+ -> EGLN2/EGLN3/EGLN1
the complex of ARNT + CREBBP/EP300 + HIF1A => TIMP1; LTBR; EPO; INHCA/102246525 [TF]; TFRC; VEGFA; FLT1/102247542 [FLT1]; EGF; SERPINE1; ANGPT1/ANGPT4; TEK; EDN1; NOS2; NOS3; HMOX1; NPPA; SLC2A1; PDK1; HK1 group (HK1, HK2, HK3, HKDC1); PFKM/PFKP/PFKL; GAPDH group (GAPDH, 102239814 [GAPDH], 102243306 [GAPDH], 102248429 [GAPDH], 102250073 [GAPDH], 102250966 [GAPDH], 102251121 [GAPDH], 102256451 [GAPDH], 102262029 [GAPDH]); ALDOC group (ALDOC, ALDOB, ALDOA, 102256526 [ALDO]); PGK1/PGK2; PFKFB3; LDHA group (LDHA, LDHC, LDHB, LDHAL6B, 102242477 [LDH], 102248680 [LDH]); BCL2; CDKN1A/CDKN1B; ENO3 group (ENO3, ENO2, ENO1, 102264180 [ENO1_2_3])
Ascorbate -> EGLN2/EGLN3/EGLN1
2-Oxoglutarate -> EGLN2/EGLN3/EGLN1
CYBB -> Superoxide
Superoxide -> PLCG1/PLCG2
PLCG1/PLCG2 -> Diacylglycerol; D-myo-Inositol 1,4,5-trisphosphate
Diacylglycerol -> PRKCA/PRKCB/PRKCG
PRKCA/PRKCB/PRKCG -> MTOR
PRKCA/PRKCB/PRKCG -| EGLN2/EGLN3/EGLN1
Calcium cation -> CAMK2D group (CAMK2D, CAMK2A, CAMK2B, CAMK2G)
CAMK2D group -> CREBBP/EP300
PDK1 -| PDHA1 group (PDHA1, PDHA2, PDHB, 102263280 [PDHA]) (phosphorylation)

Genes:
102242477: L-lactate dehydrogenase B chain-like [K00016; EC 1.1.1.27]
LDHA (102247628): lactate dehydrogenase A [K00016; EC 1.1.1.27]
LDHC (102248312): L-lactate dehydrogenase C chain [K00016; EC 1.1.1.27]
102248680: L-lactate dehydrogenase A chain-like [K00016; EC 1.1.1.27]
LDHB (102251133): lactate dehydrogenase B [K00016; EC 1.1.1.27]
LDHAL6B (102259229): lactate dehydrogenase A like 6B [K00016; EC 1.1.1.27]
102239814: glyceraldehyde-3-phosphate dehydrogenase-like [K00134; EC 1.2.1.12]
102243306: glyceraldehyde-3-phosphate dehydrogenase-like [K00134; EC 1.2.1.12]
GAPDH (102245543): glyceraldehyde-3-phosphate dehydrogenase [K00134; EC 1.2.1.12]
102248429: glyceraldehyde-3-phosphate dehydrogenase-like [K00134; EC 1.2.1.12]
102250073: glyceraldehyde-3-phosphate dehydrogenase-like [K00134; EC 1.2.1.12]
102250966: glyceraldehyde-3-phosphate dehydrogenase-like [K00134; EC 1.2.1.12]
102251121: glyceraldehyde-3-phosphate dehydrogenase-like [K00134; EC 1.2.1.12]
102256451: glyceraldehyde-3-phosphate dehydrogenase-like [K00134; EC 1.2.1.12]
102262029: glyceraldehyde-3-phosphate dehydrogenase-like [K00134; EC 1.2.1.12]
PDHA1 (102244834): pyruvate dehydrogenase (lipoamide) alpha 1 [K00161; EC 1.2.4.1]
PDHA2 (102254743): pyruvate dehydrogenase (lipoamide) alpha 2 [K00161; EC 1.2.4.1]
102263280: pyruvate dehydrogenase E1 component subunit alpha, somatic form, mitochondrial-like [K00161; EC 1.2.4.1]
PDHB (102259708): pyruvate dehydrogenase (lipoamide) beta [K00162; EC 1.2.4.1]
HMOX1 (102248030): heme oxygenase 1 [K00510; EC 1.14.14.18]
HK1 (102243213): hexokinase 1 [K00844; EC 2.7.1.1]
HK2 (102246049): hexokinase 2 [K00844; EC 2.7.1.1]
HK3 (102259488): hexokinase 3 [K00844; EC 2.7.1.1]
HKDC1 (102263651): hexokinase domain containing 1 [K00844; EC 2.7.1.1]
PFKM (102253839): phosphofructokinase, muscle [K00850; EC 2.7.1.11]
PFKP (102259510): phosphofructokinase, platelet [K00850; EC 2.7.1.11]
PFKL (102260571): phosphofructokinase, liver type [K00850; EC 2.7.1.11]
PIK3CA (102239669): phosphatidylinositol-4,5-bisphosphate 3-kinase catalytic subunit alpha [K00922; EC 2.7.1.153]
PIK3CD (102252921): phosphatidylinositol-4,5-bisphosphate 3-kinase catalytic subunit delta [K00922; EC 2.7.1.153]
PIK3CB (102260487): phosphatidylinositol-4,5-bisphosphate 3-kinase catalytic subunit beta [K00922; EC 2.7.1.153]
PGK1 (102249052): phosphoglycerate kinase 1 [K00927; EC 2.7.2.3]
PGK2 (102254255): phosphoglycerate kinase 2 [K00927; EC 2.7.2.3]
PFKFB3 (102246760): 6-phosphofructo-2-kinase/fructose-2,6-biphosphatase 3 [K01103; EC 2.7.1.105, 3.1.3.46]
PLCG1 (102248243): phospholipase C gamma 1 [K01116; EC 3.1.4.11]
ALDOC (102242481): aldolase, fructose-bisphosphate C [K01623; EC 4.1.2.13]
ALDOB (102248786): aldolase, fructose-bisphosphate B [K01623; EC 4.1.2.13]
102256526: fructose-bisphosphate aldolase A [K01623; EC 4.1.2.13]
ALDOA (102256561): aldolase, fructose-bisphosphate A [K01623; EC 4.1.2.13]
ENO3 (102240806): enolase 3 [K01689; EC 4.2.1.11]
ENO2 (102258349): enolase 2 [K01689; EC 4.2.1.11]
ENO1 (102263948): enolase 1 [K01689; EC 4.2.1.11]
102264180: alpha-enolase-like [K01689; EC 4.2.1.11]
BCL2 (102248597): BCL2, apoptosis regulator [K02161]
NFKB1 (102255251): nuclear factor kappa B subunit 1 [K02580]
PIK3R1 (102242302): phosphoinositide-3-kinase regulatory subunit 1 [K02649]
PIK3R2 (102253405): phosphoinositide-3-kinase regulatory subunit 2 [K02649]
PIK3R3 (102258430): phosphoinositide-3-kinase regulatory subunit 3 [K02649]
PRKCA (102260557): protein kinase C alpha [K02677; EC 2.7.11.13]
RPS6 (102248482): ribosomal protein S6 [K02991]
102259132: small subunit ribosomal protein S6e [K02991]
LTBR (102247764): lymphotoxin beta receptor [K03159]
EIF4E1B (102239076): eukaryotic translation initiation factor 4E family member 1B [K03259]
EIF4E2 (102242528): eukaryotic translation initiation factor 4E family member 2 [K03259]
EIF4E (102256842): eukaryotic translation initiation factor 4E [K03259]
102243164: E3 ubiquitin-protein ligase RBX1 [K03868; EC 2.3.2.32]
102243482: E3 ubiquitin-protein ligase RBX1 [K03868; EC 2.3.2.32]
102254932: E3 ubiquitin-protein ligase RBX1 [K03868; EC 2.3.2.32]
RBX1 (102260998): ring-box 1 [K03868; EC 2.3.2.32]
CUL2 (102254999): cullin 2 [K03870]
VHL (102255400): von Hippel-Lindau tumor suppressor [K03871]
ELOC (102244420): elongin C [K03872]
102245147: transcription elongation factor B polypeptide 1 [K03872]
ELOB (102256914): elongin B [K03873]
SERPINE1 (102262847): serpin family E member 1 [K03982]
EGF (102264252): epidermal growth factor [K04357]
EGFR (102257758): epidermal growth factor receptor [K04361; EC 2.7.10.1]
MAP2K1 (102240696): mitogen-activated protein kinase kinase 1 [K04368; EC 2.7.12.2]
MAP2K2 (102245571): mitogen-activated protein kinase kinase 2 [K04369; EC 2.7.12.2]
MAPK1 (102245641): mitogen-activated protein kinase 1 [K04371; EC 2.7.11.24]
MAPK3 (102255250): mitogen-activated protein kinase 3 [K04371; EC 2.7.11.24]
MKNK2 (102241394): MAP kinase interacting serine/threonine kinase 2 [K04372; EC 2.7.11.1]
MKNK1 (102259569): MAP kinase interacting serine/threonine kinase 1 [K04372; EC 2.7.11.1]
AKT1 (102251050): RAC-alpha serine/threonine-protein kinase [K04456; EC 2.7.11.1]
AKT2 (102254191): AKT serine/threonine kinase 2 [K04456; EC 2.7.11.1]
AKT3 (102254864): AKT serine/threonine kinase 3 [K04456; EC 2.7.11.1]
CREBBP (102249541): CREB binding protein [K04498; EC 2.3.1.48]
EP300 (102260716): E1A binding protein p300 [K04498; EC 2.3.1.48]
CAMK2D (102252254): calcium/calmodulin dependent protein kinase II delta [K04515; EC 2.7.11.17]
CAMK2A (102257317): calcium/calmodulin dependent protein kinase II alpha [K04515; EC 2.7.11.17]
CAMK2B (102260966): calcium/calmodulin dependent protein kinase II beta [K04515; EC 2.7.11.17]
CAMK2G (102262365): calcium/calmodulin dependent protein kinase II gamma [K04515; EC 2.7.11.17]
102254396: insulin [K04526]
INSR (102252005): insulin receptor [K04527; EC 2.7.10.1]
IFNG (102254028): interferon gamma [K04687]
RPS6KB2 (102245108): ribosomal protein S6 kinase B2 [K04688; EC 2.7.11.1]
RPS6KB1 (102253735): ribosomal protein S6 kinase B1 [K04688; EC 2.7.11.1]
STAT3 (102239853): signal transducer and activator of transcription 3 [K04692]
RELA (102263790): RELA proto-oncogene, NF-kB subunit [K04735]
IL6R (102242151): interleukin 6 receptor [K05055]
ERBB2 (102243033): erb-b2 receptor tyrosine kinase 2 [K05083; EC 2.7.10.1]
IGF1R (102253516): insulin like growth factor 1 receptor [K05087; EC 2.7.10.1]
FLT1 (102244559): fms related tyrosine kinase 1 [K05096; EC 2.7.10.1]
102247542: vascular endothelial growth factor receptor kdr-like [K05096; EC 2.7.10.1]
TEK (102241735): TEK receptor tyrosine kinase [K05121; EC 2.7.10.1]
IFNGR1 (102258073): interferon gamma receptor 1 [K05132]
IFNGR2 (102260069): interferon gamma receptor 2 [K05133]
IL6 (102243367): interleukin 6 [K05405]
EPO (102247780): erythropoietin [K05437]
VEGFA (102254357): vascular endothelial growth factor A [K05448]
IGF1 (102252071): insulin like growth factor 1 [K05459]
ANGPT1 (102248939): angiopoietin 1 [K05465]
ANGPT4 (102260431): angiopoietin 4 [K05467]
PLCG2 (102261553): phospholipase C gamma 2 [K05859; EC 3.1.4.11]
TFRC (102245632): transferrin receptor [K06503]
CDKN1B (102252017): cyclin dependent kinase inhibitor 1B [K06624]
CDKN1A (102245891): cyclin dependent kinase inhibitor 1A [K06625]
MTOR (102241670): mechanistic target of rapamycin [K07203; EC 2.7.11.1]
EIF4EBP1 (102250463): eukaryotic translation initiation factor 4E binding protein 1 [K07205]
SLC2A1 (102250015): solute carrier family 2 member 1 [K07299]
HIF1A (102245337): hypoxia inducible factor 1 alpha subunit [K08268]
EPAS1 (102257697): endothelial PAS domain protein 1 [K09095]
ARNT (102258023): aryl hydrocarbon receptor nuclear translocator [K09097]
EGLN2 (102248142): egl-9 family hypoxia inducible factor 2 [K09592; EC 1.14.11.29]
EGLN3 (102261310): egl-9 family hypoxia inducible factor 3 [K09592; EC 1.14.11.29]
EGLN1 (102261609): egl-9 family hypoxia inducible factor 1 [K09592; EC 1.14.11.29]
TLR4 (102253644): toll like receptor 4 [K10160]
PDK1 (102262215): pyruvate dehydrogenase kinase 1 [K12077; EC 2.7.11.2]
NPPA (102245841): natriuretic peptide A [K12334]
NOS2 (102253125): nitric oxide synthase 2 [K13241; EC 1.14.13.39]
NOS3 (102256555): nitric oxide synthase 3 [K13242; EC 1.14.13.39]
INHCA (102246214): transferrin [K14736]
102246525: serotransferrin [K14736]
EDN1 (102263857): endothelin 1 [K16366]
TIMP1 (102241146): TIMP metallopeptidase inhibitor 1 [K16451]
PRKCB (102243136): protein kinase C beta [K19662; EC 2.7.11.13]
PRKCG (102249897): protein kinase C gamma [K19663; EC 2.7.11.13]
CYBB (102244245): cytochrome b-245 heavy chain [K21421; EC 1.-.-.-]

Name of this pathway: HIF-1 signaling pathway - Myotis brandtii (Brandt's bat)
KEGG pathway myb04066
Class: Environmental Information Processing > Signal transduction
